Organism: Oryza alta
Source: MapMan bin assignment (PLAZA 5.0)

Genes assigned to this bin (2):
- GWHGAZTO020191
- GWHGAZTO071842

MapMan bin: Vesicle trafficking > post-Golgi trafficking > clathrin coated vesicle (CCV) machinery > AP-2 cargo adaptor complex > medium subunit mu (AP2M)
Identifier: 22.3.1.3.3
Parent bin: Vesicle trafficking > post-Golgi trafficking > clathrin coated vesicle (CCV) machinery > AP-2 cargo adaptor complex
